# Burkholderia sp. MS389

Carbohydrate-active enzymes of this genome, by CAZy family (locus or protein name [GenBank protein]).
Taxonomy ID: 2811789
Lineage: cellular organisms; Bacteria; Pseudomonadati; Pseudomonadota; Betaproteobacteria; Burkholderiales; Burkholderiaceae; Burkholderia; unclassified Burkholderia
Glycoside Hydrolases (GH) in 44 proteins; GlycosylTransferases (GT) in 77 proteins; Carbohydrate Esterases (CE) in 5 proteins; Auxiliary Activitys (AA) in 1 proteins; Carbohydrate-Binding Modules (CBM) in 14 proteins

GH1
  GJG85_15590 [QRR14771.1]
GH2
  GJG85_17770 [QRR15278.1]
GH3
  GJG85_17695 [QRR15267.1]
  GJG85_12785 [QRR14234.1]
  GJG85_05655 (NagZ) [QRR12915.1]
GH8
  GJG85_06905 (BcsZ) [QRR13144.1]
GH13
  GJG85_33575 (TreS) [QRR18617.1]
  GJG85_33600 (TreY) [QRR18324.1]
GH15
  GJG85_12385 [QRR14158.1]
GH18+CBM5+CBM5
  GJG85_08500 [QRR13438.1]
GH18+CBM73+CBM73
  GJG85_07785 [QRR13309.1]
GH20
  GJG85_14950 [QRR14650.1]
GH23
  GJG85_23020 [QRR16243.1]
  GJG85_16085 [QRR14866.1]
  GJG85_04680 [QRR12736.1]
  GJG85_07800 [QRR13312.1]
GH23+CBM50+CBM50
  GJG85_06380 [QRR13054.1]
GH31
  GJG85_17565 [QRR15241.1]
GH32
  GJG85_18205 [QRR15359.1]
GH37
  GJG85_21295 (TreA) [QRR15932.1]
GH42
  GJG85_25265 [QRR16654.1]
GH68
  GJG85_18210 [QRR15360.1]
GH73
  GJG85_16000 (FlgJ) [QRR14850.1]
  GJG85_34850 [QRR18552.1]
GH77
  GJG85_33595 (MalQ) [QRR18323.1]
GH87
  GJG85_17750 [QRR15276.1]
GH102
  GJG85_02720 [QRR12373.1]
GH103
  GJG85_05240 (MltB) [QRR12836.1]
GH104
  GJG85_06520 [QRR13079.1]
GH108
  GJG85_09860 [QRR13698.1]
GH176
  GJG85_21750 [QRR16013.1]
GHnc
  GJG85_19020 [QRR15511.1]
  GJG85_16650 [QRR15082.1]
  GJG85_21190 [QRR15911.1]
  GJG85_06795 [QRR13125.1]
  GJG85_00555 [QRR11968.1]
  GJG85_20755 [QRR15831.1]
  GJG85_09750 (MltG) [QRR13680.1]
GHnc+GH13
  GJG85_33570 [QRR18319.1]
GT1
  GJG85_27915 [QRR17145.1]
  GJG85_22770 [QRR16195.1]
  GJG85_09100 [QRR13552.1]
GT2
  GJG85_17745 [QRR15275.1]
  GJG85_28510 [QRR17255.1]
  GJG85_17280 (PgaC) [QRR15192.1]
  GJG85_33790 [QRR18362.1]
  GJG85_33070 [QRR18226.1]
  GJG85_33815 [QRR18366.1]
  GJG85_09585 [QRR15032.1]
  GJG85_22760 [QRR16193.1]
  GJG85_31925 [QRR18015.1]
  GJG85_24930 [QRR16591.1]
  GJG85_32140 [QRR18052.1]
  GJG85_04410 [QRR12684.1]
  GJG85_04465 [QRR12695.1]
  GJG85_04365 [QRR12676.1]
  GJG85_14625 [QRR14589.1]
  GJG85_12305 [QRR14144.1]
  GJG85_12310 [QRR14145.1]
  GJG85_06715 [QRR13112.1]
  GJG85_06675 [QRR13104.1]
  GJG85_11015 [QRR13908.1]
  GJG85_06930 (BcsA) [QRR13149.1]
GT4
  GJG85_33770 [QRR18358.1]
  GJG85_17735 [QRR17509.1]
  GJG85_33805 [QRR18364.1]
  GJG85_26410 [QRR16871.1]
  GJG85_17740 [QRR15274.1]
  GJG85_28530 [QRR17259.1]
  GJG85_25855 [QRR16764.1]
  GJG85_28525 [QRR17258.1]
  GJG85_31530 [QRR17943.1]
  GJG85_12100 [QRR14103.1]
  GJG85_04460 [QRR12694.1]
  GJG85_04405 [QRR12683.1]
  GJG85_09710 [QRR13672.1]
  GJG85_05785 [QRR12937.1]
  GJG85_01155 [QRR12083.1]
GT4+GT4
  GJG85_29275 [QRR17398.1]
GT4+GTnc
  GJG85_01055 [QRR12065.1]
GT9
  GJG85_33810 [QRR18365.1]
  GJG85_12325 [QRR15054.1]
  GJG85_33825 [QRR18368.1]
  GJG85_04480 (WaaC) [QRR12698.1]
  GJG85_14000 (WaaF) [QRR14468.1]
  GJG85_12320 [QRR14147.1]
  GJG85_04870 (WaaC) [QRR12770.1]
GT19
  GJG85_10580 (LpxB) [QRR13831.1]
GT20
  GJG85_19035 (OtsA) [QRR15514.1]
  GJG85_12670 (OtsA) [QRR14211.1]
  GJG85_05775 (OtsA) [QRR12935.1]
GT21
  GJG85_05835 [QRR12947.1]
GT28
  GJG85_02855 (MurG) [QRR12394.1]
GT30
  GJG85_04490 [QRR12700.1]
GT41
  GJG85_01095 [QRR14974.1]
  GJG85_01100 [QRR12073.1]
  GJG85_01090 [QRR12072.1]
GT51
  GJG85_18640 [QRR15441.1]
  GJG85_22960 (PbpC) [QRR16232.1]
  GJG85_24320 [QRR16478.1]
  GJG85_19755 (PbpC) [QRR15643.1]
  GJG85_23390 [QRR16312.1]
  GJG85_03140 (MtgA) [QRR12448.1]
  GJG85_01880 [QRR12215.1]
  GJG85_10310 [QRR13781.1]
GT83
  GJG85_09570 [QRR13645.1]
GT104
  GJG85_05670 (EarP) [QRR12918.1]
GT111+GT8
  GJG85_04390 [QRR12680.1]
GT119
  GJG85_02850 (FtsW) [QRR12393.1]
  GJG85_16525 (RodA) [QRR14952.1]
GT121
  GJG85_12315 [QRR14146.1]
GTnc
  GJG85_31515 [QRR17940.1]
  GJG85_28515 [QRR17256.1]
  GJG85_03915 [QRR12592.1]
CE4
  GJG85_14670 [QRR14597.1]
  GJG85_10395 (PuuE) [QRR13798.1]
CE4+GH153
  GJG85_17285 (PgaB) [QRR17504.1]
CE9
  GJG85_14970 (NagA) [QRR14653.1]
CE11
  GJG85_02895 [QRR12401.1]
AA10+CBM5
  GJG85_07790 (GbpA) [QRR13310.1]
CBM5
  GJG85_03770 [QRR12567.1]
CBM32
  GJG85_22730 [QRR16187.1]
CBM48+GH13
  GJG85_33585 (GlgX) [QRR18321.1]
  GJG85_33580 (GlgB) [QRR18320.1]
  GJG85_33590 (TreZ) [QRR18322.1]
CBM50
  GJG85_19995 [QRR15688.1]
  GJG85_28960 [QRR17337.1]
  GJG85_09685 (LysM) [QRR13667.1]
  GJG85_09385 [QRR13609.1]
  GJG85_06575 [QRR13086.1]